Organism: Rattus norvegicus (translated from human by orthology)

Regulation collected from pathway and interaction resources:
1. Fn1 activates [this gene product] [CellTalkDB, ELM, EMBRACE, Fantom5, HINT, KEGG, Lit-BM-17, Ramilowski2015, STRING, Wang, connectomeDB2020, iTALK; PMID 23154389, 1532572, 1694173, 17015452, 17158881, 18480047, 24658351, 27033701, 9117344, 31964886, 19738201]
2. Tgfb1 (Transforming growth factor beta-1 proprotein) acts on [this gene product] [CellTalkDB, Cellinker, ELM, EMBRACE, Fantom5, HINT, HPRD, Ramilowski2015, connectomeDB2020, iTALK; PMID 11970960, 12415008, 22278742, 25383667, 25617764, 27033701, 28117447, 31792290, 31955848, 21677751, 36008481]
3. Spp1 (Osteopontin) activates [this gene product] [CellTalkDB, ELM, Fantom5, HPMR, HPRD, Ramilowski2015, SPIKE, Wang, connectomeDB2020, iTALK; PMID 10835423, 27033701, 7537271, 7592829, 16713569]
4. A6HPX0 acts on [this gene product] [CellTalkDB, Cellinker, ELM, EMBRACE, Fantom5, Ramilowski2015, STRING, connectomeDB2020, iTALK; PMID 20686071, 18653538, 8617364]
5. A6JNN3 activates [this gene product] [CellTalkDB, Fantom5, HPMR, HPRD, Ramilowski2015, Wang, connectomeDB2020, iTALK; PMID 15355350, 11435317, 11]
6. Ccn1 acts on [this gene product] [CellTalkDB, Cellinker, EMBRACE, Fantom5, HPRD, Ramilowski2015, STRING, connectomeDB2020, iTALK; PMID 10821835, 11287419, 11]
7. Ptk2 activates [this gene product] [Adhesome, HPRD, Lit-BM-17, PhosphoPoint, Wang; PMID 11927607, 19889638, 23397142]
8. A6JRL4 acts on [this gene product] [CellTalkDB, EMBRACE, Fantom5, HPRD, Ramilowski2015, SPIKE, STRING, connectomeDB2020, iTALK; PMID 11877390, 17145710]
9. Tnc activates [this gene product] [CellTalkDB, EMBRACE, Fantom5, STRING, Wang, connectomeDB2020, iTALK; PMID 32196115, 9314546]
10. A6I4M7 acts on [this gene product] [CellTalkDB, Cellinker, EMBRACE, Fantom5, HPRD, Ramilowski2015, STRING, Wang, iTALK; PMID 11959660]
11. A6JD04 acts on [this gene product] [HPRD, PhosphoPoint; PMID 11953315]
12. A6K5S7 activates [this gene product] [CellTalkDB, EMBRACE, Fantom5, STRING, Wang, iTALK; PMID 32196115]
13. A6KIE5 activates [this gene product] [CellTalkDB, EMBRACE, Fantom5, STRING, Wang, iTALK; PMID 32196115]
14. Adam15 (Disintegrin and metalloproteinase domain-containing protein 15) acts on [this gene product] [CellTalkDB, Cellinker, EMBRACE, Fantom5, Ramilowski2015, STRING, connectomeDB2020, iTALK; PMID 9914169]
15. Calr (Calreticulin) acts on [this gene product] [Adhesome, CellTalkDB, EMBRACE, Fantom5, HPRD, Ramilowski2015, Wang, connectomeDB2020, iTALK; PMID 12196561]
16. Cbl inhibits [this gene product] [Adhesome, Wang; PMID 16600665]
17. Ccn3 (CCN family member 3) acts on [this gene product] [Guide2Pharma; PMID 12695522]
18. Col1a1 (Collagen alpha-1(I) chain) activates [this gene product] [CellTalkDB, EMBRACE, Fantom5, STRING, Wang, iTALK; PMID 1693626]
19. Col1a2 activates [this gene product] [CellTalkDB, EMBRACE, Fantom5, STRING, Wang, iTALK; PMID 1693626]
20. Col4a1 activates [this gene product] [CellTalkDB, EMBRACE, Fantom5, Ramilowski2015, STRING, Wang, connectomeDB2020, iTALK; PMID 14610079]
21. Col4a3 acts on [this gene product] [CellTalkDB, EMBRACE, Fantom5, Ramilowski2015, STRING, Wang, connectomeDB2020, iTALK; PMID 12842087]
22. Col4a4 activates [this gene product] [CellTalkDB, EMBRACE, Fantom5, STRING, Wang, iTALK; PMID 32196115]
23. Col4a5 acts on [this gene product] [CellTalkDB, Fantom5, STRING, iTALK; PMID 32196115]
24. Col4a6 activates [this gene product] [CellTalkDB, Fantom5, STRING, Wang, iTALK; PMID 32196115]
25. Csk (Tyrosine-protein kinase CSK) activates [this gene product] [Adhesome; PMID 10592173]
26. Cxcl12 acts on [this gene product] [connectomeDB2020; PMID 29301984]
27. Eng acts on [this gene product] [Cellinker; PMID 21708981]
28. F7F110 acts on [this gene product] [CellTalkDB, Fantom5, HPRD, Ramilowski2015, connectomeDB2020, iTALK; PMID 9813179]
29. Fga acts on [this gene product] [CellTalkDB, Fantom5, Ramilowski2015, STRING, connectomeDB2020, iTALK; PMID 15031111]
30. Fgb (Fibrinogen beta chain) acts on [this gene product] [CellTalkDB, Fantom5, Ramilowski2015, connectomeDB2020, iTALK, talklr; PMID 15031111]
31. Fgf1 (Fibroblast growth factor 1) acts on [this gene product] [Cellinker; PMID 18441324]
32. Fgf2 (Fibroblast growth factor 2) activates [this gene product] [Cellinker, Wang; PMID 15297314]
33. Fgg (Fibrinogen gamma chain) acts on [this gene product] [CellTalkDB, Fantom5, Ramilowski2015, connectomeDB2020, iTALK, talklr; PMID 15031111]
34. Fndc5 (Fibronectin type III domain-containing protein 5) acts on [this gene product] [connectomeDB2020; PMID 30550785]
35. L1cam acts on [this gene product] [CellTalkDB, Fantom5, HPRD, Ramilowski2015, STRING, connectomeDB2020, iTALK; PMID 10871287]
36. Lamb1 activates [this gene product] [CellTalkDB, EMBRACE, Fantom5, STRING, Wang, iTALK; PMID 32196115]
37. Lamc1 activates [this gene product] [CellTalkDB, Fantom5, STRING, Wang, iTALK; PMID 32196115]
38. Mfge8 acts on [this gene product] [CellTalkDB, Cellinker, EMBRACE, Fantom5, KEGG, Ramilowski2015, STRING, connectomeDB2020, iTALK; PMID 24441829]
39. Nid1 acts on [this gene product] [CellTalkDB, Cellinker, EMBRACE, Fantom5, HPRD, Ramilowski2015, connectomeDB2020, iTALK; PMID 9686320]
40. Pak4 activates [this gene product] [HPRD, PhosphoPoint, Wang; PMID 12356872]
41. Pdgfb acts on [this gene product] [CellTalkDB, Fantom5, STRING, iTALK; PMID 32196115]
42. Pla2g2a (Phospholipase A2, membrane associated) acts on [this gene product] [connectomeDB2020; PMID 25398877]
43. Plau acts on [this gene product] [CellTalkDB, EMBRACE, Fantom5, STRING, iTALK; PMID 32196115]
44. Serpine1 acts on [this gene product] [CellTalkDB, Fantom5, STRING, iTALK; PMID 32196115]
45. Vegfa acts on [this gene product] [CellTalkDB, Fantom5, STRING, Wang, iTALK; PMID 32196115]
46. Vtn activates [this gene product] [CellTalkDB, EMBRACE, Fantom5, KEGG, Ramilowski2015, STRING, Wang, connectomeDB2020, iTALK; PMID 23154389]
47. Signalling regulators without a cited paper, each activates [this gene product]: A0A8I6G4F0, A6I359, A6ID49, A6JH29, A6JKB7, A6KMB1, Chad, Col11a1, Col2a1, Col3a1, Col4a2, Col5a1, Col5a2, Col5a3, Col6a2, Col6a3, Col6a6, Comp, Csf1, Lama1, Lama2, Lamc2, Lamc3, Reln, Thbs1, Thbs2, Thbs4, Tnn, Vwf [Wang]; Prg4, Sdc1, Septin9 [KEGG]
48. Signalling regulators without a cited paper, each acts on [this gene product]: Mapk1 [PhosphoPoint]
49. Sp1 (Transcription factor Sp1) activates (majority of sources) or inhibits [this gene product] [ExTRI, RegNetwork, TFactS, TRED, TRRD, TRRUST, DoRothEA confidence A; PMID 10504395, 12136940, 23319049, 23345412]
50. Sp3 induces transcription of [this gene product] [ExTRI, RegNetwork, TRED, TRRUST, DoRothEA confidence A; PMID 10504395, 12136940]
51. A0A0G2JSI8 regulates transcription of [this gene product] [HTRIdb; PMID 20610535]
52. Fosl1 (Fos-related antigen 1) represses transcription of [this gene product] [TRRUST, DoRothEA confidence D; PMID 23319049]
53. Foxp3 regulates transcription of [this gene product] [HTRIdb; PMID 20554955]
54. Hoxd3 induces transcription of [this gene product] [TRRUST, DoRothEA confidence D; PMID 14610084]
55. Jund (Transcription factor JunD) represses transcription of [this gene product] [JASPAR, TRRUST, DoRothEA confidence A; PMID 23319049]
56. Transcription factors without a cited paper, each induces transcription of [this gene product]: Ets1 [PAZAR, TFactS, DoRothEA confidence D]
57. Binding partners, no direction known: A0A8I6AQL1 [Adhesome, HPRD, Wang; PMID 1694173, 7689573]; Bcar1 [Adhesome, Wang; PMID 16600665]; Cd47 [Adhesome, HPRD, Wang; PMID 10545994]; Itgb1 [Adhesome, HINT, HPRD, SPIKE, Wang; PMID 1690718, 2138612, 16424009, 22178926, 14681455]; Itgb3 [Adhesome, BioGRID, DIP, HINT, HPRD, IntAct, KEGG, Lit-BM-17, SPIKE, Wang; PMID 11546839, 11884718, 15299032, 16099422, 1694173, 22178926, 24658351, 19704023, 20639902, 23106217, 24692540, 29033288, 31353240, 31964886, 8798654, 9686320, 17145710]; Itgb6 [Adhesome, DIP, HINT, HPRD, IntAct, Wang; PMID 1532572, 8120056, 21677751, 25383667, 28117447, 28534487, 37704610, 8798654]; Itgb8 [Adhesome, HINT, HPRD, Wang; PMID 1918072, 30061598, 31792290, 31955848, 36008481, 37704610]; Mmp14 [Adhesome, HPRD; PMID 11741954]; Tgfb3 [ELM, HINT; PMID 25383667, 31955848]

Target: Itgav
Identifier: F1LZX9